Organism: Nocardia alba. Proteins placed by automatic annotation (unreviewed entries).

Member: tRNA-guanosine(34) preQ1 transglycosylase (EC 2.4.2.29). Genes: tgt (DFR71_2034, A0A4R1G3S8)
  7-aminomethyl-7-carbaguanine + guanosine(34) in tRNA = 7-aminomethyl-7-carbaguanosine(34) in tRNA + guanine [RHEA:24104]

Pathway: tRNA-queuosine biosynthesis (trna modification) in Nocardia alba.
